L-serine biosynthesis in Okeania hirsuta

Class: Amino-acid biosynthesis. Proteins placed by automatic annotation (unreviewed entries).

Sub-pathway: L-serine from 3-phospho-D-glycerate
Step 1 of 3: phosphoglycerate dehydrogenase (EC 1.1.1.95); 2-oxoglutarate reductase (EC 1.1.1.399). Genes: D5R40_28795 (A0A3N6PI88)
  (2R)-3-phosphoglycerate + NAD(+) = 3-phosphooxypyruvate + NADH + H(+) [RHEA:12641]
  (R)-2-hydroxyglutarate + NAD(+) = 2-oxoglutarate + NADH + H(+) [RHEA:49612]
